CTP biosynthesis via de novo pathway in Ornithorhynchus anatinus

Class: Pyrimidine metabolism. Proteins placed by automatic annotation (unreviewed entries).

Sub-pathway: CTP from UDP
Step 2 of 2: CTP synthase (glutamine hydrolyzing) (EC 6.3.4.2). Genes: CTPS1 (F7C9L2), CTPS2 (F7FDX5)
  UTP + L-glutamine + ATP + H2O = CTP + L-glutamate + ADP + phosphate + 2 H(+) [RHEA:26426]
